L-homocysteine biosynthesis in Solimonas aquatica

Class: Amino-acid biosynthesis. Proteins placed by automatic annotation (unreviewed entries).

Sub-pathway: L-homocysteine from S-adenosyl-L-homocysteine
Step 1 of 1: adenosylhomocysteinase (EC 3.13.2.1). Genes: ahcY (SAMN04488038_102208, A0A1H9BUH0)
  S-adenosyl-L-homocysteine + H2O = L-homocysteine + adenosine [RHEA:21708]
